Organism: Marilutibacter spongiae. Proteins placed by automatic annotation (unreviewed entries).

Sub-pathway: 5-aminolevulinate from L-glutamyl-tRNA(Glu)
Step 1 of 2: glutamyl-tRNA reductase (EC 1.2.1.70). Genes: hemA (H4F98_03490, A0A7W3TJU2)
  (S)-4-amino-5-oxopentanoate + tRNA(Glu) + NADP(+) = L-glutamyl-tRNA(Glu) + NADPH + H(+) [RHEA:12344]
Step 2 of 2: glutamate-1-semialdehyde 2,1-aminomutase (EC 5.4.3.8). Genes: hemL (H4F98_13800, A0A7W3TNM5)
  (S)-4-amino-5-oxopentanoate = 5-aminolevulinate [RHEA:14265]

Sub-pathway: coproporphyrinogen-III from 5-aminolevulinate
Step 1 of 4: porphobilinogen synthase (EC 4.2.1.24). Genes: hemB (H4F98_04860, A0A7W3TL03)
  2 5-aminolevulinate = porphobilinogen + 2 H2O + H(+) [RHEA:24064]
Step 2 of 4: hydroxymethylbilane synthase (EC 2.5.1.61). Genes: hemC (H4F98_09695, A0A7W3TMF2)
  4 porphobilinogen + H2O = hydroxymethylbilane + 4 NH4(+) [RHEA:13185]
Step 3 of 4: uroporphyrinogen-III synthase (EC 4.2.1.75). Genes: H4F98_14270 (A0A7W3TNT7)
  hydroxymethylbilane = uroporphyrinogen III + H2O [RHEA:18965]
Step 4 of 4: uroporphyrinogen decarboxylase (EC 4.1.1.37). Genes: hemE (H4F98_05660, A0A7W3Y526)
  uroporphyrinogen III + 4 H(+) = coproporphyrinogen III + 4 CO2 [RHEA:19865]

Sub-pathway: protoporphyrinogen-IX from coproporphyrinogen-III (AdoMet route)
Step 1 of 1: coproporphyrinogen dehydrogenase (EC 1.3.98.3). Genes: hemN (H4F98_09545, A0A7W3TMD1)
  coproporphyrinogen III + 2 S-adenosyl-L-methionine = protoporphyrinogen IX + 2 5'-deoxyadenosine + 2 L-methionine + 2 CO2 [RHEA:15425]

Sub-pathway: protoporphyrinogen-IX from coproporphyrinogen-III (O2 route)
Step 1 of 1: coproporphyrinogen oxidase (EC 1.3.3.3). Genes: hemF (H4F98_14300, A0A7W3TNS4)
  coproporphyrinogen III + O2 + 2 H(+) = protoporphyrinogen IX + 2 CO2 + 2 H2O [RHEA:18257]

Sub-pathway: protoporphyrin-IX from protoporphyrinogen-IX
Step 1 of 1. Genes: H4F98_04315 (A0A7W3Y5E3)
  protoporphyrinogen IX + 3 A = protoporphyrin IX + 3 AH2 [RHEA:62000]

Pathway: protoporphyrin-IX biosynthesis (porphyrin-containing compound metabolism) in Marilutibacter spongiae.
